Pathway: Biosynthesis of various antibiotics - Fibrobacter succinogenes
KEGG pathway fsu00998
Organism: Fibrobacter succinogenes (Prokaryotes > Bacteria > Fibrobacterota > Fibrobacter)
Derived from the reference map by orthology, which does not show that the pathway is active here.
Class: Metabolism > Biosynthesis of other secondary metabolites

## Reactions
  Anthraniloyl-CoA => 2-Methylquinolin-4-ol. Anthraniloyl-CoA + 2 Malonyl-CoA <=> 2-Methylquinolin-4-ol + 3 CO2 + 3 CoA (R12049, EC 2.3.1.-). Catalysed by acyl carrier protein: Fisuc_3010, Fisuc_3011, Fisuc_2805, Fisuc_2017.
  Phosphoenolpyruvate <=> 3-Phosphonopyruvate (R00661, EC 5.4.2.9). Catalysed by phosphoenolpyruvate phosphomutase / 2-hydroxyethylphosphonate cytidylyltransferase: Fisuc_0993.
  3-Phosphonopyruvate => Phosphonoacetaldehyde. 3-Phosphonopyruvate <=> Phosphonoacetaldehyde + CO2 (R04053, EC 4.1.1.82). Catalysed by phosphonopyruvate decarboxylase: Fisuc_0992.
  2-Hydroxyethylphosphonate => Cytidine 5'-{[hydroxy(2-hydroxyethyl)phosphonoyl]phosphate}. 2-Hydroxyethylphosphonate + CTP <=> Cytidine 5'-{[hydroxy(2-hydroxyethyl)phosphonoyl]phosphate} + Diphosphate (R12498, EC 2.7.7.104). Catalysed by phosphoenolpyruvate phosphomutase / 2-hydroxyethylphosphonate cytidylyltransferase: Fisuc_0993.
